Pathway: Chloroalkane and chloroalkene degradation - Dermacoccus nishinomiyaensis
KEGG pathway dni00625
Organism: Dermacoccus nishinomiyaensis (Prokaryotes > Bacteria > Actinomycetota > Dermacoccus)
Derived from the reference map by orthology, which does not show that the pathway is active here.
Class: Metabolism > Xenobiotics biodegradation and metabolism

## Reactions
Formaldehyde => Formate. Formaldehyde + NAD+ + H2O <=> Formate + NADH + H+ (R00604, EC 1.2.1.46). Catalysed by glutathione-independent formaldehyde dehydrogenase: HX89_02960.
trans-3-Chloro-2-propene-1-ol => trans-3-Chloroallyl aldehyde. trans-3-Chloro-2-propene-1-ol + NAD+ <=> trans-3-Chloroallyl aldehyde + NADH + H+ (R05233, EC 1.1.1.1). Catalysed by alcohol dehydrogenase, propanol-preferring: HX89_01540, HX89_07205.
cis-3-Chloro-2-propene-1-ol => cis-3-Chloroallyl aldehyde. cis-3-Chloro-2-propene-1-ol + NAD+ <=> cis-3-Chloroallyl aldehyde + NADH + H+ (R05234, EC 1.1.1.1). Catalysed by alcohol dehydrogenase, propanol-preferring: HX89_01540, HX89_07205.
